# Protein homeostasis > proteolysis > metallopeptidase activities > aminopeptidase activities

Organism: Beta vulgaris subsp. vulgaris
Source: MapMan bin assignment (MapMan store resource 534)

Protein homeostasis > proteolysis > metallopeptidase activities > aminopeptidase activities > M17-class leucyl aminopeptidase (LAP) (1):
- bv8_192350_awmj

Protein homeostasis > proteolysis > metallopeptidase activities > aminopeptidase activities > M18-class aspartyl aminopeptidase (DAP) (2):
- bv4_081020_gzfi
- bv4_095070_rmpj

Protein homeostasis > proteolysis > metallopeptidase activities > aminopeptidase activities > M20-class IAA-amino acid hydrolase (5):
bv1_007380_taoh, bv7_158530_iymq, bv7_158600_gtkn, bv9_211630_wjha, bv9_221480_yrwt

Protein homeostasis > proteolysis > metallopeptidase activities > aminopeptidase activities > M1-class aminopeptidase activities (4):
bv2_034310_wfkm bv2_045870_zrjz bv5_100360_mmmt bv9_204960_kqjt

Protein homeostasis > proteolysis > metallopeptidase activities > aminopeptidase activities > M24-class aminopeptidase activities (7):
- bv1_018860_rogk
- bv3_070600_scac
- bv4_081440_riqq
- bv6_142650_kyxi
- bv_003470_taqq
- bv_011370_fpwi
- bv_019150_pfyx

Identifier: 19.4.5.6
Parent bin: Protein homeostasis > proteolysis > metallopeptidase activities
Child terms with annotated genes: Protein homeostasis > proteolysis > metallopeptidase activities > aminopeptidase activities > M17-class leucyl aminopeptidase (LAP) (1); Protein homeostasis > proteolysis > metallopeptidase activities > aminopeptidase activities > M18-class aspartyl aminopeptidase (DAP) (2); Protein homeostasis > proteolysis > metallopeptidase activities > aminopeptidase activities > M20-class IAA-amino acid hydrolase (5); Protein homeostasis > proteolysis > metallopeptidase activities > aminopeptidase activities > M1-class aminopeptidase activities (4); Protein homeostasis > proteolysis > metallopeptidase activities > aminopeptidase activities > M24-class aminopeptidase activities (7)
